Carbohydrate-active enzymes of one genome, by CAZy family (locus or protein name [GenBank protein]).
Glycoside Hydrolases (GH) in 22 proteins; GlycosylTransferases (GT) in 32 proteins; Polysaccharide Lyases (PL) in 3 proteins; Carbohydrate Esterases (CE) in 2 proteins; Auxiliary Activitys (AA) in 1 proteins; Carbohydrate-Binding Modules (CBM) in 8 proteins

GH3
  Fbal_2516 [ADN76718.1]
GH13
  Fbal_1098 [ADN75307.1]
  Fbal_1104 [ADN75313.1]
  Fbal_3157 [ADN77356.1]
  Fbal_1095 [ADN75304.1]
GH18+CBM5+CBM5
  Fbal_2498 [ADN76700.1]
GH20
  Fbal_2922 [ADN77124.1]
GH23
  Fbal_1407 [ADN75611.1]
  Fbal_1413 [ADN75617.1]
  Fbal_1789 [ADN75992.1]
  Fbal_2700 [ADN76902.1]
  Fbal_2706 [ADN76908.1]
  Fbal_3040 [ADN77240.1]
GH23+CBM50+CBM50+CBM50
  Fbal_1465 [ADN75669.1]
GH31
  Fbal_1099 [ADN75308.1]
GH73
  Fbal_2657 [ADN76859.1]
GH103
  Fbal_0817 [ADN75026.1]
  Fbal_1727 [ADN75931.1]
GHnc
  Fbal_0872 [ADN75081.1]
  Fbal_1915 [ADN76118.1]
  Fbal_0816 [ADN75025.1]
  Fbal_1861 [ADN76064.1]
GT1
  Fbal_3541 [ADN77738.1]
GT2
  Fbal_0261 [ADN74475.1]
  Fbal_1077 [ADN75286.1]
  Fbal_1082 [ADN75291.1]
  Fbal_2836 [ADN77038.1]
  Fbal_0120 [ADN74334.1]
  Fbal_0257 [ADN74471.1]
  Fbal_1076 [ADN75285.1]
GT2+GT2
  Fbal_0440 [ADN74654.1]
  Fbal_0446 [ADN74660.1]
GT2+GT4
  Fbal_0444 [ADN74658.1]
GT4
  Fbal_0145 [ADN74359.1]
  Fbal_1296 [ADN75502.1]
  Fbal_0118 [ADN74332.1]
  Fbal_0258 [ADN74472.1]
  Fbal_0260 [ADN74474.1]
GT8
  Fbal_0139 [ADN74353.1]
GT9
  Fbal_0148 [ADN74362.1]
GT19
  Fbal_0965 [ADN75174.1]
GT28
  Fbal_0346 [ADN74560.1]
GT30
  Fbal_0150 [ADN74364.1]
GT51
  Fbal_0315 [ADN74529.1]
  Fbal_3205 [ADN77404.1]
GT81
  Fbal_3158 [ADN77357.1]
GT83
  Fbal_2835 [ADN77037.1]
GT107+GT107
  Fbal_0437 [ADN74651.1]
GT119
  Fbal_0345 [ADN74559.1]
  Fbal_0818 [ADN75027.1]
GT121
  Fbal_0121 [ADN74335.1]
  Fbal_0357 [ADN74571.1]
GT126
  Fbal_1075 [ADN75284.1]
PL1
  Fbal_2912 [ADN77114.1]
  Fbal_2913 [ADN77115.1]
  Fbal_2914 [ADN77116.1]
CE9
  Fbal_2919 [ADN77121.1]
CE11
  Fbal_0352 [ADN74566.1]
AA10+CBM5+CBM5
  Fbal_0676 [ADN74888.1]
CBM13+CBM13
  Fbal_2169 [ADN76372.1]
CBM13+CBM13+CBM13+CBM13
  Fbal_0429 [ADN74643.1]
CBM50
  Fbal_0024 [ADN74238.1]
  Fbal_0513 [ADN74727.1]
  Fbal_0852 [ADN75061.1]

Together, these records describe Ferrimonas balearica DSM 9799.